A KEGG organism pathway
Organism: Xiashengella succiniciproducens (Prokaryotes > Bacteria > Bacteroidota > Xiashengella)
Genes are placed on KEGG's reference pathway by orthology. The organism may not use every step.

Reactions:
  L-Alanine <=> D-Alanine (R00401, EC 5.1.1.1). Catalysed by Alr-MurF fusion protein: M9189_10720.
  D-Alanine => D-Alanyl-D-alanine. ATP + 2 D-Alanine <=> ADP + Orthophosphate + D-Alanyl-D-alanine (R01150, EC 6.3.2.4). Catalysed by D-alanine-D-alanine ligase: M9189_10820.
  L-Aspartate <=> D-Aspartate (R00491, EC 5.1.1.13). Catalysed by aspartate racemase: M9189_11790.
  D-Glutamate => UDP-N-acetylmuramoyl-L-alanyl-D-glutamate. ATP + UDP-N-acetylmuramoyl-L-alanine + D-Glutamate <=> ADP + Orthophosphate + UDP-N-acetylmuramoyl-L-alanyl-D-glutamate (R02783, EC 6.3.2.9). Catalysed by UDP-N-acetylmuramoylalanine--D-glutamate ligase: murD (M9189_03470).
  L-Glutamate <=> D-Glutamate (R00260, EC 5.1.1.3). Catalysed by glutamate racemase: murI (M9189_02480).
  LL-2,6-Diaminoheptanedioate <=> meso-2,6-Diaminoheptanedioate (R02735, EC 5.1.1.7). Catalysed by diaminopimelate epimerase: dapF (M9189_06485).
  meso-2,6-Diaminoheptanedioate => L-Lysine. meso-2,6-Diaminoheptanedioate <=> L-Lysine + CO2 (R00451, EC 4.1.1.20). Catalysed by diaminopimelate decarboxylase: lysA (M9189_02305).

Compounds on the reference map, across all species:
Pyruvate; L-Glutamate; 2-Oxoglutarate; Oxaloacetate; Glycine; L-Alanine; L-Lysine; L-Aspartate; L-Arginine; L-Glutamine; L-Serine; L-Methionine; L-Ornithine; L-Phenylalanine; Acetaldehyde; L-Cysteine; D-Alanine; Putrescine; L-Histidine; L-Proline; Phenylpyruvate; L-Threonine; D-Glutamate; D-Aspartate; 5-Aminopentanoate; 2,5-Dioxopentanoate; D-Ornithine; N-Acetyl-L-glutamate; LL-2,6-Diaminoheptanedioate; meso-2,6-Diaminoheptanedioate; UDP-N-acetylmuramoyl-L-alanyl-D-glutamate; D-Lysine; D-Serine; D-Proline; D-Arginine; D-Cysteine; D-Glutamine; D-Threonine; D-Methionine; D-Alanyl-D-alanine; 5-Amino-2-oxopentanoic acid; Hydroxyproline; 4-Methylthio-2-oxobutanoic acid; Bacitracin; Cadaverine; D-Lombricine; 5-Oxo-D-proline; D-Phenylalanine; N-Phospho-D-lombricine; 6-Amino-2-oxohexanoate; 2-Amino-4-oxopentanoic acid; cis-4-Hydroxy-D-proline; 1-Pyrroline-2-carboxylate; 5-Guanidino-2-oxopentanoate; 5-D-Glutamyl-D-glutamyl-peptide; (2R,4S)-2,4-Diaminopentanoate; O-D-Alanyl-poly(ribitol phosphate); 1-Pyrroline-4-hydroxy-2-carboxylate; D-Alanyl-alanyl-poly(glycerolphosphate); (2R,5S)-2,5-Diaminohexanoate; N-Acetyl-D-phenylalanine; 2-Amino-5-oxohexanoate; Linatine; 2-Oxo-4-hydroxy-5-aminovalerate; Pyrrole-2-carboxylate; D-Histidine; Staphylopine; (2S)-2-Amino-4-{[(1R)-1-carboxy-2-(1H-imidazol-4-yl)ethyl]amino}butanoate; N-Acetyl-D-glutamate

This pathway is D-Amino acid metabolism - Xiashengella succiniciproducens.
KEGG pathway alkq00470
Class: Metabolism > Metabolism of other amino acids

Related pathways:
  Glycolysis / Gluconeogenesis; Citrate cycle (TCA cycle); Alanine, aspartate and glutamate metabolism; Glycine, serine and threonine metabolism; Cysteine and methionine metabolism; Lysine biosynthesis; Lysine degradation; Arginine and proline metabolism; Histidine metabolism; Phenylalanine metabolism; Peptidoglycan biosynthesis; Pyruvate metabolism
